Organism: Homo sapiens

Predicted complexes listed under this subunit:
- [this subunit], ITGB1BP1, PPEF1, CCM2, TLNRD1 [hu.MAP3]

Subunit: KRIT1